Organism: Bacteroides stercoris ATCC 43183
Category: Metabolic
Propagated by homology from PW002069

Summary:
The salvage of adenine begins with adenine being transporter into the cytosol through a adeP hydrogen symporter. Once in the cytosol adenine is degraded by reacting with a ribose-1-phosphate through an adenosine phosphorylase resulting in the release of a phosphate and adenosine. Adenosine is then deaminated by reacting with water, a hydrogen ion and an adenosine deaminase resulting in the release of an ammonium and a inosine . Inosine then reacts with a phosphate through a inosine phosphorylase resulting in the release of a ribose 1-phosphate and a hypoxanthine. Hypoxanthine reacts with a PRPP through a hypoxanthine phosphoribosyltransferase resulting in the release of a pyrophosphate and a IMP molecule.

Proteins:
Sulfate permease; uridine phosphorylase; Xanthine phosphoribosyltransferase

Genes in the diagram:
sulP, BACSTE_02302, BACSTE_00986, BACSTE_01353

Compounds and other labels in the diagram:
Adenine; Adenosine; Ammonium; Hydrogen Ion; Hypoxanthine; Inosine; Inosinic acid; Phosphate; Phosphoribosyl pyrophosphate; Pyrophosphate; Ribose 1-phosphate; Water

Pathway: Adenine and Adenosine Salvage I (PW496096)